Campylobacter jejuni 81-176_G1_B7
=================================

Carbohydrate-active enzymes of this genome, by CAZy family (locus or protein name [GenBank protein]).
Taxonomy ID: 197
Lineage: cellular organisms; Bacteria; Pseudomonadati; Campylobacterota; Epsilonproteobacteria; Campylobacterales; Campylobacteraceae; Campylobacter
Glycoside Hydrolases (GH) in 3 proteins; GlycosylTransferases (GT) in 25 proteins; Carbohydrate Esterases (CE) in 1 proteins; Carbohydrate-Binding Modules (CBM) in 1 proteins

GH23 (1): CGZ84_04070 [ASQ33579.1]
GH23+CBM50 (1): CGZ84_03145 [ASQ33418.1]
GHnc (1): CGZ84_07345 [ASQ34148.1]
GT2 (4): CGZ84_05590 [ASQ33839.1]; CGZ84_06925 [ASQ34073.1]; CGZ84_05500 [ASQ33825.1]; CGZ84_06930 [ASQ34074.1]
GT2+GT2 (1): CGZ84_05535 [ASQ33831.1]
GT4 (3): CGZ84_05485 [ASQ33822.1]; CGZ84_05495 [ASQ33824.1]; CGZ84_05505 [ASQ33826.1]
GT8 (1): CGZ84_06935 [ASQ34075.1]
GT9 (2): CGZ84_05595 (WaaF) [ASQ33840.1]; CGZ84_05525 (WaaC) [ASQ33829.1]
GT19 (1): CGZ84_01410 [ASQ33120.1]
GT25 (1): CGZ84_05600 [ASQ33841.1]
GT28 (1): CGZ84_05055 (MurG) [ASQ33745.1]
GT30 (1): CGZ84_03425 [ASQ33467.1]
GT42 (1): CGZ84_05560 [ASQ33834.1]
GT51 (2): CGZ84_02470 [ASQ33300.1]; CGZ84_00215 [ASQ32915.1]
GT66 (1): CGZ84_05490 [ASQ33823.1]
GT82 (2): CGZ84_05550 [ASQ33833.1]; CGZ84_05575 [ASQ33837.1]
GT119 (2): CGZ84_06270 [ASQ33962.1]; CGZ84_05050 (FtsW) [ASQ33744.1]
GTnc (2): CGZ84_06425 (PseG) [ASQ33987.1]; CGZ84_06945 [ASQ34355.1]
CE11 (1): CGZ84_00700 [ASQ32997.1]